Lanosterol biosynthesis in Fusarium sporotrichioides

Class: Terpene metabolism. Proteins placed by automatic annotation (unreviewed entries).

Sub-pathway: lanosterol from farnesyl diphosphate
Step 1 of 3: squalene synthase (EC 2.5.1.21). Genes: FSPOR_6272 (A0A395S3C7)
  2 (2E,6E)-farnesyl diphosphate + NADPH + H(+) = squalene + 2 diphosphate + NADP(+) [RHEA:32295]
  2 (2E,6E)-farnesyl diphosphate + NADH + H(+) = squalene + 2 diphosphate + NAD(+) [RHEA:32299]
Step 2 of 3: squalene monooxygenase (EC 1.14.14.17). Genes: FSPOR_7407 (A0A395RYT3)
  squalene + reduced [NADPH--hemoprotein reductase] + O2 = (S)-2,3-epoxysqualene + oxidized [NADPH--hemoprotein reductase] + H2O + H(+) [RHEA:25282]
